Ubl5b
Organism: Mus musculus (translated from human by orthology)
Evidence: text mining, prediction, high-throughput screens or automatic expansion of pathway diagrams; not curated as such by hand
Identifier: A0A1Y7VKT9

Text-mined or predicted regulation:
1. Transcription factors without a cited paper, each regulates transcription of Ubl5b: Egr1, Ets1, Mitf [PAZAR, DoRothEA confidence D]; Gabpa [ENCODE-proximal]